# External stimuli response > gravity > sensing and signalling > signalling protein factor (ARG1)

Organism: Beta vulgaris
Source: MapMan bin assignment (PLAZA 5.0)

Genes assigned to this bin (4):
EL10Ac5g10857, EL10Ac7g17594, EL10Ac6g13755, EL10Ac6g14345

Identifier: 26.3.1.7
Parent bin: External stimuli response > gravity > sensing and signalling
